Cytoskeleton organisation > nuclear dynamics > nuclear movement
Beta vulgaris subsp. vulgaris, MapMan bin assignment (MapMan store resource 534)

Identifier: 20.4.2
Parent bin: Cytoskeleton organisation > nuclear dynamics
Child terms with annotated genes: Cytoskeleton organisation > nuclear dynamics > nuclear movement > SUN-WIP cytoskeleton-nucleoskeleton-linker complex (2); Cytoskeleton organisation > nuclear dynamics > nuclear movement > myosin-SUN-WIP adaptor (WIT) (2)

Cytoskeleton organisation > nuclear dynamics > nuclear movement > SUN-WIP cytoskeleton-nucleoskeleton-linker complex (2):
bv4_095400_gtox, bv4_096160_rkac

Cytoskeleton organisation > nuclear dynamics > nuclear movement > myosin-SUN-WIP adaptor (WIT) (2):
bv6_140170_kjyo bv4_093240_jdsp
